Organism: Olsenella uli DSM 7084, genome GCF_000143845.1 (Actinomycetota); 5 of 13 orthologous groups of one pathway present.

- PanE, Ketopantoate reductase (COG1893; EC 1.1.1.169): OLSU_RS01375 (WP_013251149.1, 322 aa), OLSU_RS03945 (WP_013251655.1, 306 aa)
  (R)-pantoate + NADP(+) = 2-dehydropantoate + NADPH + H(+)
- CoaA, Pantothenate kinase (COG1072; EC 2.7.1.33): OLSU_RS09385 (WP_013252274.1, 282 aa)
  (R)-pantothenate + ATP = (R)-4'-phosphopantothenate + ADP + H(+)
- CoaBC, Phosphopantothenoylcysteine synthetase (COG0452; EC 4.1.1.36;EC 6.3.2.5): OLSU_RS04625 (WP_013251787.1, 397 aa)
  N-[(R)-4-phosphopantothenoyl]-L-cysteine + H(+) = (R)-4'-phosphopantetheine + CO2; (R)-4'-phosphopantothenate + L-cysteine + CTP = N-[(R)-4-phosphopantothenoyl]-L-cysteine + CMP + diphosphate + H(+)
- CoaD, Phosphopantetheine adenylyltransferase (COG0669; EC 2.7.7.3): OLSU_RS05320 (WP_013251924.1, 170 aa)
  (R)-4'-phosphopantetheine + ATP + H(+) = 3'-dephospho-CoA + diphosphate
- CoaE, Dephospho-CoA kinase (COG0237; EC 2.7.1.24): OLSU_RS06595 (WP_013252173.1, 212 aa)
  3'-dephospho-CoA + ATP = ADP + CoA + H(+)
Not found in this genome: PanB (COG0413), PanD (COG0853), GadA (COG0076), PanC (COG0414), aPPS (COG1701), PanK (COG5146), PoK (COG1829), CAB4 (COG1019)

Pathway or system: Pantothenate/CoA biosynthesis.
